Organism: Halopiger aswanensis. Proteins placed by automatic annotation (unreviewed entries).

Member: GTP 3',8-cyclase (EC 4.1.99.22). Genes: moaA (ATJ93_1788, A0A419WHF9)
  GTP + AH2 + S-adenosyl-L-methionine = (8S)-3',8-cyclo-7,8-dihydroguanosine 5'-triphosphate + 5'-deoxyadenosine + L-methionine + A + H(+) [RHEA:49576]
Member: cyclic pyranopterin monophosphate synthase (EC 4.6.1.17). Genes: moaC (ATJ93_0634, A0A3R7EH97)
  (8S)-3',8-cyclo-7,8-dihydroguanosine 5'-triphosphate = cyclic pyranopterin phosphate + diphosphate [RHEA:49580]
Other members. Genes: ATJ93_1286 (A0A3R7GYV3), ATJ93_1282 (A0A419WS93)

Pathway: molybdopterin biosynthesis (cofactor biosynthesis) in Halopiger aswanensis.
